One subsystem of EMBL GEMs Collimonas pratensis Ter91, a genome-scale metabolic model of Collimonas pratensis Ter91: 13 reactions and 14 genes.
The model file names no subsystems; reactions are grouped by the subsystem or pathway that their identifiers have in BiGG, VMH, KEGG or MetaCyc, so a group may be only a fragment of its pathway.

- Sedoheptulose 1,7-bisphosphate <=> Dihydroxyacetone phosphate + D-Erythrose 4-phosphate in the cytosol. Sedoheptulose 1,7-bisphosphate D-glyceraldehyde-3-phosphate-lyase (EC 4.1.2.13), encoded by WP_061943880.1.
- Glyceraldehyde 3-phosphate + Sedoheptulose 7-phosphate <=> D-Erythrose 4-phosphate + D-Fructose 6-phosphate in the cytosol. Transaldolase (EC 2.2.1.2), encoded by WP_061938952.1 or WP_061942035.1.
- D-Erythrose 4-phosphate + D-Xylulose 5-phosphate <=> D-Fructose 6-phosphate + Glyceraldehyde 3-phosphate in the cytosol. Transketolase (EC 2.2.1.1), encoded by WP_061938115.1 or WP_061939914.1.
- Alpha-D-Ribose 5-phosphate + D-Xylulose 5-phosphate <=> Glyceraldehyde 3-phosphate + Sedoheptulose 7-phosphate in the cytosol. Transketolase (EC 2.2.1.1), encoded by WP_061938115.1 or WP_061939914.1.
- D-Glucose 6-phosphate + Nicotinamide adenine dinucleotide phosphate <=> 6-phospho-D-glucono-1,5-lactone + H+ + Nicotinamide adenine dinucleotide phosphate - reduced in the cytosol. Glucose 6-phosphate dehydrogenase (EC 1.1.1.49), encoded by WP_061940408.1 or WP_061942017.1.
- 6-phospho-D-glucono-1,5-lactone + H2O => 6-Phospho-D-gluconate + H+ in the cytosol. 6-phosphogluconolactonase (EC 3.1.1.31), encoded by WP_061937673.1.
- 6-Phospho-D-gluconate => 2-Dehydro-3-deoxy-D-gluconate 6-phosphate + H2O in the cytosol. 6-phosphogluconate dehydratase (EC 4.2.1.12), encoded by WP_061942013.1.
- 2-Dehydro-3-deoxy-D-gluconate 6-phosphate => Glyceraldehyde 3-phosphate + Pyruvate in the cytosol. 2-dehydro-3-deoxy-phosphogluconate aldolase (EC 4.1.2.55), encoded by WP_061942011.1.
- 6-Phospho-D-gluconate + Nicotinamide adenine dinucleotide phosphate => CO2 + Nicotinamide adenine dinucleotide phosphate - reduced + D-Ribulose 5-phosphate in the cytosol. Phosphogluconate dehydrogenase (EC 1.1.1.44), encoded by WP_061939908.1.
- D-Ribulose 5-phosphate <=> D-Xylulose 5-phosphate in the cytosol. Ribulose 5-phosphate 3-epimerase (EC 5.1.3.1), encoded by WP_061937131.1.
- Alpha-D-Ribose 5-phosphate <=> D-Ribulose 5-phosphate in the cytosol. Ribose-5-phosphate isomerase (EC 5.3.1.6), encoded by WP_061946362.1.
- D-Glucose 6-phosphate <=> Beta D glucose 6 phosphate in the cytosol. Glucose 6 phosphate isomerase (EC 5.3.1.9), encoded by WP_061942015.1.
- Nicotinamide adenine dinucleotide phosphate + Beta D glucose 6 phosphate => 6-phospho-D-glucono-1,5-lactone + H+ + Nicotinamide adenine dinucleotide phosphate - reduced in the cytosol. Beta-D-Glucose-6-phosphate NADP+ 1-oxoreductase (EC 1.1.1.49), encoded by WP_061942017.1.

Subsystem: Pentose phosphate pathway